Tricarboxylic acid cycle in Streptomyces triticirhizae

Class: Carbohydrate metabolism. Proteins placed by automatic annotation (unreviewed entries).

Sub-pathway: isocitrate from oxaloacetate
Step 1 of 2: citrate synthase (unknown stereospecificity) (EC 2.3.3.16); citrate (Si)-synthase (EC 2.3.3.1). Genes: EBN88_08720 (A0A3M2LZ53)
  oxaloacetate + acetyl-CoA + H2O = citrate + CoA + H(+) [RHEA:16845]
Step 2 of 2: aconitate hydratase (EC 4.2.1.3). Genes: acnA (EBN88_18500, A0A3M2LKR4)
  citrate = D-threo-isocitrate [RHEA:10336]

Sub-pathway: succinyl-CoA from 2-oxoglutarate (dehydrogenase route)
Step 1 of 1: dihydrolipoyllysine-residue succinyltransferase (EC 2.3.1.61); oxoglutarate dehydrogenase (succinyl-transferring) (EC 1.2.4.2); 2-hydroxy-3-oxoadipate synthase (EC 2.2.1.5); 2-oxoglutarate decarboxylase (EC 4.1.1.71). Genes: EBN88_18560 (A0A3M2LKM8)
  N(6)-[(R)-dihydrolipoyl]-L-lysyl-[protein] + succinyl-CoA = N(6)-[(R)-S(8)-succinyldihydrolipoyl]-L-lysyl-[protein] + CoA [RHEA:15213]
  N(6)-[(R)-lipoyl]-L-lysyl-[protein] + 2-oxoglutarate + H(+) = N(6)-[(R)-S(8)-succinyldihydrolipoyl]-L-lysyl-[protein] + CO2 [RHEA:12188]
  glyoxylate + 2-oxoglutarate + H(+) = 2-hydroxy-3-oxoadipate + CO2 [RHEA:14341]
  2-oxoglutarate + H(+) = succinate semialdehyde + CO2 [RHEA:10524]

Sub-pathway: succinate from succinyl-CoA (ligase route)
Step 1 of 1: succinate--CoA ligase (ADP-forming) (EC 6.2.1.5); succinate--CoA ligase (GDP-forming) (EC 6.2.1.4). Genes: sucC (EBN88_18810, A0A3M2LJ78), sucD (EBN88_18805, A0A3M2LLX0)
  succinate + ATP + CoA = succinyl-CoA + ADP + phosphate [RHEA:17661]
  GTP + succinate + CoA = succinyl-CoA + GDP + phosphate [RHEA:22120]

Sub-pathway: fumarate from succinate (eukaryal route)
Step 1 of 1: succinate dehydrogenase (EC 1.3.5.1). Genes: EBN88_03185 (A0A3M2M959)
  a quinone + succinate = fumarate + a quinol [RHEA:40523]

Sub-pathway: (S)-malate from fumarate
Step 1 of 1: fumarate hydratase (EC 4.2.1.2). Genes: fumC (EBN88_08015, A0A3M2M3T3)
  (S)-malate = fumarate + H2O [RHEA:12460]

Not placed at a step:
Other members. Genes: EBN88_13130 (A0A3M2LT21)
